Glutathione metabolism - Mesoplasma entomophilum
KEGG pathway ment00480
Organism: Mesoplasma entomophilum (Prokaryotes > Bacteria > Mycoplasmatota > Mesoplasma)
Genes are placed on KEGG's reference pathway by orthology. The organism may not use every step.
Only part of this genome's gene assignments is listed here.
Class: Metabolism > Metabolism of other amino acids

## Reactions
- Cys-Gly => Glycine + L-Cysteine. Cys-Gly + H2O <=> L-Cysteine + Glycine (R00899, EC 3.4.11.1). Catalysed by leucyl aminopeptidase: CS528_00370.
- R-S-Cysteinylglycine => S-Substituted L-cysteine + Glycine. R-S-Cysteinylglycine + H2O <=> S-Substituted L-cysteine + Glycine (R04951, EC 3.4.11.1). Catalysed by leucyl aminopeptidase: CS528_00370.
